One subsystem of EMBL GEMs Hylemonella gracilis ATCC 19624, a genome-scale metabolic model of Hylemonella gracilis ATCC 19624: 33 reactions and 27 genes.
The model file names no subsystems; reactions are grouped by the subsystem or pathway that their identifiers have in BiGG, VMH, KEGG or MetaCyc, so a group may be only a fragment of its pathway.

reaction | equation | compartment | EC | gene rule | PMID
Acetylornithine deacetylase | N2-Acetyl-L-ornithine + H2O => Acetate + Ornithine | cytosol | 3.5.1.16 | WP_006298466.1 | -
Ornithine carbamoyltransferase | Carbamoyl phosphate + Ornithine <=> L-Citrulline + H+ + Phosphate | cytosol | 2.1.3.3 | WP_006296774.1 | -
Argininosuccinate synthase | L-Aspartate + ATP + L-Citrulline => AMP + N(omega)-(L-Arginino)succinate + H+ + Diphosphate | cytosol | 6.3.4.5 | WP_006297622.1 | -
Argininosuccinate lyase | N(omega)-(L-Arginino)succinate <=> L-Arginine + Fumarate | cytosol | 4.3.2.1 | WP_006297622.1 or WP_006298744.1 | -
Arginine decarboxylase | L-Arginine + H+ => Agmatine + CO2 | cytosol | 4.1.1.19 | WP_006298375.1 | -
Agmatinase | Agmatine + H2O => Putrescine + Urea | cytosol | 3.5.3.11 | WP_006298627.1 | -
Spermidine synthase | S-Adenosylmethioninamine + Putrescine => 5-Methylthioadenosine + H+ + Spermidine | cytosol | 2.5.1.16 | - | -
5  methylthioadenosine phosphorylase | 5-Methylthioadenosine + Phosphate => Adenine + 5-Methylthio-5-deoxy-D-ribose 1-phosphate | cytosol | 2.4.2.28 | - | -
5-methylthioribose-1-phosphate isomerase | 5-Methylthio-5-deoxy-D-ribose 1-phosphate <=> 5-Methylthio-5-deoxy-D-ribulose 1-phosphate | cytosol | 5.3.1.23 | - | -
5-Methylthio-5-deoxy-D-ribulose 1-phosphate dehydratase | 5-Methylthio-5-deoxy-D-ribulose 1-phosphate => H2O + 2,3-diketo-5-methylthio-1-phosphopentane | cytosol | 4.2.1.109 | - | -
2,3-diketo-5-methylthio-1-phosphopentane degradation reaction | 3 H2O + 2 NAD+ + 2,3-diketo-5-methylthio-1-phosphopentane => Formate + 4 H+ + 2 NADH + Phosphate + 2-keto-4-methylthiobutyrate | cytosol | - | - | -
2-keto-4-methylthiobutyrate transamination | L-Glutamate + 2-keto-4-methylthiobutyrate => 2-Oxoglutarate + L-Methionine | cytosol | 2.6.1.5, 2.6.1.57 | WP_006296130.1 or WP_006296587.1 | -
4-aminobutyrate transaminase | 4-Aminobutanoate + 2-Oxoglutarate => L-Glutamate + Succinic semialdehyde | cytosol | 2.6.1.19 | WP_006296773.1 or WP_006298292.1 or WP_006298786.1 | -
N-acetylglutamate synthase | Acetyl-CoA + L-Glutamate => N-Acetyl-L-glutamate + CoA + H+ | cytosol | 2.3.1.1 | WP_006296087.1 or WP_006296182.1 | -
Acetylglutamate kinase | N-Acetyl-L-glutamate + ATP => N-Acetyl-L-glutamyl 5-phosphate + ADP | cytosol | 2.7.2.8 | WP_006297417.1 | -
N-acetyl-g-glutamyl-phosphate reductase | N-Acetyl-L-glutamate 5-semialdehyde + NADP+ + Phosphate <=> N-Acetyl-L-glutamyl 5-phosphate + H+ + NADPH | cytosol | 1.2.1.38 | WP_006299003.1 | -
Acetylornithine transaminase | N2-Acetyl-L-ornithine + 2-Oxoglutarate <=> N-Acetyl-L-glutamate 5-semialdehyde + L-Glutamate | cytosol | 2.6.1.11 | WP_006296773.1 | -
N-acetylornithine deacetylase | N-Acetyl-L-glutamate 5-semialdehyde + H2O => Acetate + L-Glutamate 5-semialdehyde | cytosol | - | WP_006298466.1 | -
L-glutamate 5-semialdehyde dehydratase (spontaneous) | L-Glutamate 5-semialdehyde => 1-Pyrroline-5-carboxylate + H+ + H2O | cytosol | - | none (spontaneous) | -
1-pyrroline-5-carboxylate dehydrogenase | 1-Pyrroline-5-carboxylate + 2 H2O + NAD+ => L-Glutamate + H+ + NADH | cytosol | 1.5.1.12 | WP_006298015.1 | -
Glutamate 5-kinase | ATP + L-Glutamate => ADP + L-Glutamate 5-phosphate | cytosol | 2.7.2.11 | WP_006296168.1 | -
Glutamate-5-semialdehyde dehydrogenase | L-Glutamate 5-phosphate + H+ + NADPH => L-Glutamate 5-semialdehyde + NADP+ + Phosphate | cytosol | 1.2.1.41 | WP_006297355.1 | -
Pyrroline-5-carboxylate reductase | 1-Pyrroline-5-carboxylate + 2 H+ + NADPH => NADP+ + L-Proline | cytosol | 1.5.1.2 | WP_006297891.1 | -
Proline dehydrogenase | FAD + L-Proline => 1-Pyrroline-5-carboxylate + FADH2 + H+ | cytosol | 1.5.99.8 | WP_006298015.1 | -
Succinate-semialdehyde dehydrogenase (NAD) | H2O + NAD+ + Succinic semialdehyde => 2 H+ + NADH + Succinate | cytosol | 1.2.1.24 | WP_006296994.1 | -
Succinate-semialdehyde dehydrogenase (NADP) | H2O + NADP+ + Succinic semialdehyde => 2 H+ + NADPH + Succinate | cytosol | 1.2.1.79 | WP_006296470.1 or WP_006296994.1 | -
L Arginine pyruvate transaminase | L-Arginine + Pyruvate <=> L-Alanine + 2-Oxoarginine | cytosol | 2.6.1.84 | WP_006296483.1 | -
Oxoarginine decarboxylase | H+ + 2-Oxoarginine => CO2 + 4-Guanidinobutanal | cytosol | 4.1.1.75 | - | -
4 Guanidinobutanoate | H2O + NAD+ + 4-Guanidinobutanal => 2 H+ + NADH + 4 Guanidinobutanoate | cytosol | 1.2.1.54 | WP_006298787.1 | -
4-Guanidinobutanoate amidinohydrolase | H2O + 4 Guanidinobutanoate => 4-Aminobutanoate + Urea | cytosol | 3.5.3.7 | - | -
Adenosylmethionine decarboxylase | S-Adenosyl-L-methionine + H+ => S-Adenosylmethioninamine + CO2 | cytosol | 4.1.1.50 | - | -
Aminopeptidase (pro-gly) | H2O + L-Prolinylglycine => Glycine + L-Proline | cytosol | - | WP_006298369.1 or WP_006299258.1 | -
Carbamoyl-phosphate synthase (glutamine-hydrolysing) | 2 ATP + L-Glutamine + H2O + Bicarbonate => 2 ADP + Carbamoyl phosphate + L-Glutamate + 2 H+ + Phosphate | cytosol | 6.3.5.5 | WP_006298636.1 or WP_081463538.1 or (WP_006298636.1 and WP_081463538.1) | -

Genes: WP_006296773.1, WP_006298292.1, WP_006298786.1, WP_006297417.1, WP_006296087.1, WP_006296182.1, WP_006298466.1, WP_006298627.1, WP_006299003.1, WP_006298369.1, WP_006299258.1, WP_006298375.1, WP_006297622.1, WP_006298744.1, WP_006296483.1, WP_006298636.1, WP_081463538.1, WP_006297355.1, WP_006298787.1, WP_006296168.1, WP_006296774.1, WP_006298015.1, WP_006297891.1, WP_006296994.1, WP_006296470.1, WP_006296130.1, WP_006296587.1

Subsystem: Arginine and proline metabolism